Aromatic amino acid biosynthesis in Dehalobacter CF

Genome GCF_000305815.1 (Clostridia); 19 of 23 orthologous groups present.

- AroGA, 3-deoxy-D-arabino-heptulosonate 7-phosphate (DAHP) synthase (COG2876; EC 2.5.1.54): DCF50_RS10995 (WP_015044260.1, 337 aa)
  D-erythrose 4-phosphate + phosphoenolpyruvate + H2O = 7-phospho-2-dehydro-3-deoxy-D-arabino-heptonate + phosphate
- AroG1, 3-deoxy-D-arabino-heptulosonate 7-phosphate (DAHP) synthase (COG0722; EC 2.5.1.54): DCF50_RS05280 (WP_015043085.1, 342 aa)
  D-erythrose 4-phosphate + phosphoenolpyruvate + H2O = 7-phospho-2-dehydro-3-deoxy-D-arabino-heptonate + phosphate
- AroB, 3-dehydroquinate synthetase (COG0337; EC 4.2.3.4): DCF50_RS02375 (WP_015042491.1, 359 aa)
  7-phospho-2-dehydro-3-deoxy-D-arabino-heptonate = 3-dehydroquinate + phosphate
- AroQ, 3-dehydroquinate dehydratase (COG0757; EC 4.2.1.10): DCF50_RS02445 (WP_015042507.1, 165 aa)
  3-dehydroquinate = 3-dehydroshikimate + H2O
- AroE, Shikimate 5-dehydrogenase (COG0169; EC 1.1.1.25): DCF50_RS02360 (WP_015042488.1, 273 aa)
  shikimate + NADP(+) = 3-dehydroshikimate + NADPH + H(+)
- AroK, Shikimate kinase (COG0703; EC 2.7.1.71): DCF50_RS02370 (WP_015042490.1, 179 aa)
  shikimate + ATP = 3-phosphoshikimate + ADP + H(+)
- AroA, 5-enolpyruvylshikimate-3-phosphate synthase (COG0128; EC 2.5.1.19): DCF50_RS10985 (WP_015044258.1, 431 aa)
  3-phosphoshikimate + phosphoenolpyruvate = 5-O-(1-carboxyvinyl)-3-phosphoshikimate + phosphate
- AroC, Chorismate synthase (COG0082; EC 4.2.3.5): DCF50_RS10980 (WP_015044257.1, 366 aa)
  5-O-(1-carboxyvinyl)-3-phosphoshikimate = chorismate + phosphate
- PheA, Chorismate mutase (COG1605; EC 5.4.99.5): DCF50_RS10975 (WP_015044256.1, 395 aa)
  chorismate = prephenate
- PheA2, Prephenate dehydratase (COG0077; EC 4.2.1.51): DCF50_RS10975 (WP_015044256.1, 395 aa)
  prephenate + H(+) = 3-phenylpyruvate + CO2 + H2O
- TyrA, Prephenate dehydrogenase (COG0287; EC 1.3.1.12): DCF50_RS10990 (WP_242824897.1, 287 aa)
  prephenate + NAD(+) = 3-(4-hydroxyphenyl)pyruvate + CO2 + NADH
- TrpE, Anthranilate/para-aminobenzoate synthases component I (COG0147): DCF50_RS02855 (WP_015042594.1, 728 aa), DCF50_RS11340 (WP_015044328.1, 737 aa)
- PabA, Anthranilate/para-aminobenzoate synthase component II (glutamine amidotransferase) (COG0512): DCF50_RS02855 (WP_015042594.1, 728 aa), DCF50_RS11340 (WP_015044328.1, 737 aa)
- TrpD, Anthranilate phosphoribosyltransferase glycosyltransferase domain (COG0547; EC 2.4.2.18): DCF50_RS02875 (WP_015042598.1, 339 aa)
  N-(5-phospho-beta-D-ribosyl)anthranilate + diphosphate = 5-phospho-alpha-D-ribose 1-diphosphate + anthranilate
- TrpF, Phosphoribosylanthranilate isomerase (COG0135; EC 5.3.1.24): DCF50_RS02885 (WP_015042600.1, 223 aa)
  N-(5-phospho-beta-D-ribosyl)anthranilate = 1-(2-carboxyphenylamino)-1-deoxy-D-ribulose 5-phosphate
- TrpC, Indole-3-glycerol phosphate synthase (COG0134; EC 4.1.1.48): DCF50_RS02880 (WP_015042599.1, 283 aa)
  1-(2-carboxyphenylamino)-1-deoxy-D-ribulose 5-phosphate + H(+) = (1S,2R)-1-C-(indol-3-yl)glycerol 3-phosphate + CO2 + H2O
- TrpA, Tryptophan synthase alpha chain (COG0159; EC 4.2.1.20): DCF50_RS02870 (WP_015042597.1, 260 aa)
  (1S,2R)-1-C-(indol-3-yl)glycerol 3-phosphate + L-serine = D-glyceraldehyde 3-phosphate + L-tryptophan + H2O
- TrpB, Tryptophan synthase beta chain (COG0133; EC 4.2.1.20): DCF50_RS02865 (WP_015042596.1, 417 aa)
  (1S,2R)-1-C-(indol-3-yl)glycerol 3-phosphate + L-serine = D-glyceraldehyde 3-phosphate + L-tryptophan + H2O
- TrpB2, Predicted alternative tryptophan synthase beta-subunit (paralog of TrpB) (COG1350; EC 4.2.1.20): DCF50_RS03820 (WP_034379337.1, 456 aa)
  (1S,2R)-1-C-(indol-3-yl)glycerol 3-phosphate + L-serine = D-glyceraldehyde 3-phosphate + L-tryptophan + H2O
Not found in this genome: AroG2 (COG3200), AroD (COG0710), AroK2 (COG1685), AroH (COG4401)
